A KEGG organism pathway
Organism: Pleuronectes platessa (European plaice) (Eukaryotes > Animals > Fishes > other Teleostei)
Genes are placed on KEGG's reference pathway by orthology. The organism may not use every step.

Reaction sequence 1
1. Choline => Choline phosphate. ATP + Choline <=> ADP + Choline phosphate (R01021, EC 2.7.1.32). Catalysed by choline/ethanolamine kinase: chka (128444008), chkb (128444107).
2. Choline phosphate => CDP-choline. CTP + Choline phosphate <=> Diphosphate + CDP-choline (R01890, EC 2.7.7.15). Catalysed by choline-phosphate cytidylyltransferase: 128425603, pcyt1aa (128454804), 128456632.
3. CDP-choline => Phosphatidylcholine. CDP-choline + 1,2-Diacyl-sn-glycerol <=> CMP + Phosphatidylcholine (R01321, EC 2.7.8.2). Catalysed by diacylglycerol cholinephosphotransferase: chpt1 (128428866); choline/ethanolamine phosphotransferase: cept1b (128448003).

Reaction sequence 2
1. Phosphatidylethanolamine => Phosphatidyl-N-methylethanolamine. S-Adenosyl-L-methionine + Phosphatidylethanolamine <=> S-Adenosyl-L-homocysteine + Phosphatidyl-N-methylethanolamine (R02056, EC 2.1.1.17). Catalysed by phosphatidylethanolamine/phosphatidyl-N-methylethanolamine N-methyltransferase: pemt (128426868).
2. Phosphatidyl-N-methylethanolamine => Phosphatidyl-N-dimethylethanolamine. S-Adenosyl-L-methionine + Phosphatidyl-N-methylethanolamine <=> S-Adenosyl-L-homocysteine + Phosphatidyl-N-dimethylethanolamine (R03424, EC 2.1.1.71). Catalysed by phosphatidylethanolamine/phosphatidyl-N-methylethanolamine N-methyltransferase: pemt.
3. Phosphatidyl-N-dimethylethanolamine => Phosphatidylcholine. S-Adenosyl-L-methionine + Phosphatidyl-N-dimethylethanolamine <=> S-Adenosyl-L-homocysteine + Phosphatidylcholine (R01320, EC 2.1.1.71). Catalysed by phosphatidylethanolamine/phosphatidyl-N-methylethanolamine N-methyltransferase: pemt.

Reaction sequence 3
1. Ethanolamine => Ethanolamine phosphate. ATP + Ethanolamine <=> ADP + Ethanolamine phosphate (R01468, EC 2.7.1.82). Catalysed by ethanolamine kinase: etnk1 (128428781), zgc:113516 (128444882), etnk2 (128454620); choline/ethanolamine kinase: chka, chkb.
2. Ethanolamine phosphate => CDP-ethanolamine. CTP + Ethanolamine phosphate <=> Diphosphate + CDP-ethanolamine (R02038, EC 2.7.7.14). Catalysed by ethanolamine-phosphate cytidylyltransferase: pcyt2 (128437533), 128458551.
3. CDP-ethanolamine => Phosphatidylethanolamine. CDP-ethanolamine + 1,2-Diacyl-sn-glycerol <=> CMP + Phosphatidylethanolamine (R02057, EC 2.7.8.1). Catalysed by ethanolaminephosphotransferase: selenoi (128459796); choline/ethanolamine phosphotransferase: cept1b.

Reaction sequence 4 (genes listed for only part of it)
1. Phosphatidate => CDP-diacylglycerol. CTP + Phosphatidate <=> Diphosphate + CDP-diacylglycerol (R01799, EC 2.7.7.41). Catalysed by phosphatidate cytidylyltransferase: cds1 (128437902), cds2 (128438127).
2. CDP-diacylglycerol => Phosphatidylserine. Reaction R01800. No gene is listed for this step.
3. Phosphatidylserine => Phosphatidylethanolamine. Phosphatidylserine <=> Phosphatidylethanolamine + CO2 (R02055, EC 4.1.1.65). Catalysed by phosphatidylserine decarboxylase: pisd (128425319).

Further reactions
  Choline => Acetylcholine. Acetyl-CoA + Choline <=> CoA + Acetylcholine (R01023, EC 2.3.1.6). Catalysed by choline O-acetyltransferase: 128427069, chata (128453693).
  Acetylcholine => Choline. Acetylcholine + H2O <=> Choline + Acetate (R01026, EC 3.1.1.7). Catalysed by acetylcholinesterase: 128428932, ache (128430532).
  Choline phosphate => Choline. Choline phosphate + H2O <=> Choline + Orthophosphate (R06871, EC 3.1.3.75). Catalysed by phosphoethanolamine/phosphocholine phosphatase: 128426366, phospho1 (128458506).
  Phosphatidylcholine => Phosphatidate. Phosphatidylcholine + H2O <=> Phosphatidate + Choline (R01310, EC 3.1.4.4). Catalysed by phospholipase D1/2: pld1b (128425946), pld1a (128451576), pld2 (128456852); phospholipase D3/4: pld3 (128439611), pld7 (128445553), 128451473.
  Phosphatidate => 1,2-Diacyl-sn-glycerol. Phosphatidate + H2O <=> 1,2-Diacyl-sn-glycerol + Orthophosphate (R02239, EC 3.1.3.4). Catalysed by phospholipid phosphatase: plpp1a (128425037), 128436536, 128438278, plpp3 (128447924), plpp2b (128448151), 128451490, 128454970, ppap2d (128458636); phosphatidate phosphatase LPIN: 128425993, lpin1a (128435463), 128451195, lpin2 (128455011), 128460057; diacylglycerol diphosphate phosphatase / phosphatidate phosphatase: plpp5 (128439018), plpp4 (128453659).
  1,2-Diacyl-sn-glycerol => Phosphatidate. ATP + 1,2-Diacyl-sn-glycerol <=> ADP + Phosphatidate (R02240, EC 2.7.1.107). Catalysed by diacylglycerol kinase (ATP): dgki (128428957), si:dkey-172j4.3 (128430053), dgkza (128431286), dgke (128436814), 128440509, dgkaa (128442648), dgkzb (128444022), 128445844, dgkb (128449558), dgkg (128456015), dgkh (128456205), dgkab (128459196).
  Phosphatidylcholine => 1-Acyl-sn-glycero-3-phosphocholine. Phosphatidylcholine + H2O <=> 1-Acyl-sn-glycero-3-phosphocholine + Fatty acid (R01315, EC 3.1.1.4). Catalysed by secretory phospholipase A2: pla2g3 (128425061), 128425362, 128425363, 128425364, 128425365, 128425366, 128425367, 128425368, 128425369, 128425370, 128425371, 128425374, 128425375, 128437254, pla2g12a (128437294), 128437979, 128438355, 128438356, proca1 (128440547), pla2g10 (128458807); phospholipase B1, membrane-associated: 128450524, plb1 (128451569), 128460373, si:dkey-177p2.18 (128460632); cytosolic phospholipase A2: pla2g4ab (128447994), 128459019; calcium-independent phospholipase A2: pla2g6 (128437201); HRAS-like suppressor 3: 128425168, plaat1l (128430955), 128446460, 128450336, 128450339, 128450340, 128450995, 128451000, 128451001.
  1-Acyl-sn-glycero-3-phosphocholine => Phosphatidylcholine. Acyl-CoA + 1-Acyl-sn-glycero-3-phosphocholine <=> CoA + Phosphatidylcholine (R01318, EC 2.3.1.23). Catalysed by lysophosphatidylcholine acyltransferase / lyso-PAF acetyltransferase: lpcat2 (128438925), 128449621, lpcat1 (128462009); lysophospholipid acyltransferase: lpcat4 (128430204); lysophospholipid acyltransferase 5: lpcat3 (128449644).
  Phosphatidylcholine => 2-Acyl-sn-glycero-3-phosphocholine. Phosphatidylcholine + H2O <=> 2-Acyl-sn-glycero-3-phosphocholine + Fatty acid (R01316, EC 3.1.1.32). Catalysed by HRAS-like suppressor 3: 128425168, plaat1l, 128446460, 128450336, 128450339, 128450340, 128450995, 128451000, 128451001.
  Phosphatidylcholine => 1-Acyl-sn-glycero-3-phosphocholine. Phosphatidylcholine + Sterol <=> 1-Acyl-sn-glycero-3-phosphocholine + Steryl ester (R02114, EC 2.3.1.43). Catalysed by lecithin-cholesterol acyltransferase: lcat (128443843).
  1-Acyl-sn-glycero-3-phosphocholine => sn-Glycero-3-phosphocholine. 1-Acyl-sn-glycero-3-phosphocholine + H2O <=> sn-Glycero-3-phosphocholine + Fatty acid (R02746, EC 3.1.1.5). Catalysed by lysophospholipase I: lypla1 (128426044); lysophospholipase III: pla2g15 (128444475); phospholipase B1, membrane-associated: 128450524, plb1, 128460373, si:dkey-177p2.18; lysophospholipid hydrolase: pnpla7a (128425303), pnpla6 (128434963), pnpla7b (128438957).
  sn-Glycero-3-phosphocholine => sn-Glycerol 3-phosphate + Choline. sn-Glycero-3-phosphocholine + H2O <=> Choline + sn-Glycerol 3-phosphate (R01030, EC 3.1.4.2). Catalysed by glycerophosphocholine phosphodiesterase GPCPD1: gpcpd1 (128459829); glycerophosphocholine phosphodiesterase: gdpd5b (128440440).
  sn-Glycerol 3-phosphate <=> Glycerone phosphate. sn-Glycerol 3-phosphate + NAD+ <=> Glycerone phosphate + NADH + H+ (R00842, EC 1.1.1.8). Catalysed by glycerol-3-phosphate dehydrogenase (NAD+): gpd1c (128431037), 128442936, gpd1l (128449576), 128456401.
  Glycerone phosphate => Acylglycerone phosphate. Acyl-CoA + Glycerone phosphate <=> CoA + Acylglycerone phosphate (R01013, EC 2.3.1.42). Catalysed by glyceronephosphate O-acyltransferase: 128459939, 128459940, gnpat (128460356).
  1-Acyl-sn-glycerol 3-phosphate => Phosphatidate. Phosphatidate + CoA <=> 1-Acyl-sn-glycerol 3-phosphate + Acyl-CoA (R02241, EC 2.3.1.51). Catalysed by lysophosphatidate acyltransferase: agpat2 (128424670); lysocardiolipin and lysophospholipid acyltransferase: lclat1 (128450758); lysophospholipid acyltransferase 1/2: mboat1 (128449663), mboat2a (128450786), mboat2b (128460220); lysophosphatidic acid acyltransferase / lysophosphatidylinositol acyltransferase: agpat3 (128455591); lysophosphatidiate acyltransferase: agpat5 (128453202).
  sn-Glycerol 3-phosphate <=> Glycerone phosphate. sn-Glycerol 3-phosphate + FAD <=> Glycerone phosphate + FADH2 (R00848, EC 1.1.5.3). Catalysed by glycerol-3-phosphate dehydrogenase: gpd2 (128431247).
  sn-Glycerol 3-phosphate => 1-Acyl-sn-glycerol 3-phosphate. sn-Glycerol 3-phosphate + Acyl-CoA <=> 1-Acyl-sn-glycerol 3-phosphate + CoA (R00851, EC 2.3.1.15). Catalysed by glycerol-3-phosphate O-acyltransferase 1/2: gpam (128426990), gpat2 (128438497); glycerol-3-phosphate O-acyltransferase 3/4: gpat3 (128424676), 128425236, 128438524, 128438563.
  CDP-glycerol => sn-Glycerol 3-phosphate. CDP-glycerol + H2O <=> CMP + sn-Glycerol 3-phosphate (R00855, EC 3.6.1.16). Catalysed by manganese-dependent ADP-ribose/CDP-alcohol diphosphatase: adprm (128426515).
  Phosphatidylcholine => Phosphatidylserine. Phosphatidylcholine + L-Serine <=> Phosphatidylserine + Choline (R07377). Catalysed by phosphatidylserine synthase 1: ptdss1a (128448840), ptdss1b (128461489).
  Phosphatidylserine => 2-Acyl-sn-glycero-3-phosphoserine. Phosphatidylserine + H2O <=> 2-Acyl-sn-glycero-3-phosphoserine + Fatty acid (R04034, EC 3.1.1.111, 3.1.1.32). Catalysed by phosphatidylserine sn-1 acylhydrolase: pla1a (128455944); HRAS-like suppressor 3: 128425168, plaat1l, 128446460, 128450336, 128450339, 128450340, 128450995, 128451000, 128451001.
  2-Acyl-sn-glycero-3-phosphocholine => sn-Glycero-3-phosphocholine. 2-Acyl-sn-glycero-3-phosphocholine + H2O <=> sn-Glycero-3-phosphocholine + Fatty acid (R02747, EC 3.1.1.5). Catalysed by lysophospholipase II: lypla2 (128461404); phospholipase B1, membrane-associated: 128450524, plb1, 128460373, si:dkey-177p2.18; lysophospholipid hydrolase: pnpla7a, pnpla6, pnpla7b.
  Phosphatidylethanolamine => Phosphatidate. Phosphatidylethanolamine + H2O <=> Ethanolamine + Phosphatidate (R02051, EC 3.1.4.4). Catalysed by phospholipase D1/2: pld1b, pld1a, pld2; phospholipase D3/4: pld3, pld7, 128451473.
  Phosphatidylethanolamine => Ethanolamine phosphate + 1,2-Diacyl-sn-glycerol. Phosphatidylethanolamine + H2O <=> 1,2-Diacyl-sn-glycerol + Ethanolamine phosphate (R02052, EC 3.1.4.62). Catalysed by sphingomyelin synthase / ceramide phosphoethanolamine synthase / phosphatidylethanolamine phospholipase C: 128429958, sgms2a (128436904), sgms1a (128453618); ceramide phosphoethanolamine synthase / phosphatidylethanolamine phospholipase C: 128426543, 128453193.
  Ethanolamine phosphate => Acetaldehyde. Ethanolamine phosphate + H2O <=> Acetaldehyde + Ammonia + Orthophosphate (R00748, EC 4.2.3.2). Catalysed by ethanolamine-phosphate phospho-lyase: etnppl (128430076).
  Ethanolamine phosphate => N-Methylethanolamine phosphate. S-Adenosyl-L-methionine + Ethanolamine phosphate <=> S-Adenosyl-L-homocysteine + N-Methylethanolamine phosphate (R02037, EC 2.1.1.103). Catalysed by phosphoethanolamine N-methyltransferase: pmt (128445425).
  N-Methylethanolamine phosphate => Phosphodimethylethanolamine. S-Adenosyl-L-methionine + N-Methylethanolamine phosphate <=> S-Adenosyl-L-homocysteine + Phosphodimethylethanolamine (R06868, EC 2.1.1.103). Catalysed by phosphoethanolamine N-methyltransferase: pmt.
  Phosphodimethylethanolamine => Choline phosphate. S-Adenosyl-L-methionine + Phosphodimethylethanolamine <=> S-Adenosyl-L-homocysteine + Choline phosphate (R06869, EC 2.1.1.103). Catalysed by phosphoethanolamine N-methyltransferase: pmt.
  Ethanolamine phosphate => Ethanolamine. Ethanolamine phosphate + H2O <=> Ethanolamine + Orthophosphate (R06870, EC 3.1.3.75). Catalysed by phosphoethanolamine/phosphocholine phosphatase: 128426366, phospho1.
  Phosphatidylethanolamine => 1-Acyl-sn-glycero-3-phosphoethanolamine. Phosphatidylethanolamine + H2O <=> 1-Acyl-sn-glycero-3-phosphoethanolamine + Fatty acid (R02053, EC 3.1.1.4). Catalysed by secretory phospholipase A2: pla2g3, 128425362, 128425363, 128425364, 128425365, 128425366, 128425367, 128425368, 128425369, 128425370, 128425371, 128425374, 128425375, 128437254, pla2g12a, 128437979, 128438355, 128438356, proca1, pla2g10; phospholipase B1, membrane-associated: 128450524, plb1, 128460373, si:dkey-177p2.18; cytosolic phospholipase A2: pla2g4ab, 128459019; calcium-independent phospholipase A2: pla2g6; HRAS-like suppressor 3: 128425168, plaat1l, 128446460, 128450336, 128450339, 128450340, 128450995, 128451000, 128451001.
  1-Acyl-sn-glycero-3-phosphoethanolamine => sn-Glycero-3-phosphoethanolamine. 1-Acyl-sn-glycero-3-phosphoethanolamine + H2O <=> Fatty acid + sn-Glycero-3-phosphoethanolamine (R03416, EC 3.1.1.5). Catalysed by lysophospholipase I: lypla1; phospholipase B1, membrane-associated: 128450524, plb1, 128460373, si:dkey-177p2.18; lysophospholipid hydrolase: pnpla7a, pnpla6, pnpla7b.
  sn-Glycero-3-phosphoethanolamine => Ethanolamine + sn-Glycerol 3-phosphate. sn-Glycero-3-phosphoethanolamine + H2O <=> Ethanolamine + sn-Glycerol 3-phosphate (R01470, EC 3.1.4.2). Catalysed by glycerophosphocholine phosphodiesterase GPCPD1: gpcpd1; glycerophosphocholine phosphodiesterase: gdpd5b.
  1-Acyl-sn-glycero-3-phosphoethanolamine => Phosphatidylethanolamine. Phosphatidylethanolamine + CoA <=> 1-Acyl-sn-glycero-3-phosphoethanolamine + Acyl-CoA (R04480, EC 2.3.1.23). Catalysed by lysophospholipid acyltransferase: lpcat4; lysophospholipid acyltransferase 5: lpcat3; lysophospholipid acyltransferase 1/2: mboat1, mboat2a, mboat2b.
  Phosphatidylethanolamine => 2-Acyl-sn-glycero-3-phosphoethanolamine. Phosphatidylethanolamine + H2O <=> 2-Acyl-sn-glycero-3-phosphoethanolamine + Fatty acid (R02054, EC 3.1.1.32). Catalysed by HRAS-like suppressor 3: 128425168, plaat1l, 128446460, 128450336, 128450339, 128450340, 128450995, 128451000, 128451001.
  2-Acyl-sn-glycero-3-phosphoethanolamine => sn-Glycero-3-phosphoethanolamine. 2-Acyl-sn-glycero-3-phosphoethanolamine + H2O <=> Fatty acid + sn-Glycero-3-phosphoethanolamine (R03417, EC 3.1.1.5). Catalysed by lysophospholipase II: lypla2; phospholipase B1, membrane-associated: 128450524, plb1, 128460373, si:dkey-177p2.18; lysophospholipid hydrolase: pnpla7a, pnpla6, pnpla7b.
  Phosphatidylethanolamine => Phosphatidylserine. Phosphatidylethanolamine + L-Serine <=> Phosphatidylserine + Ethanolamine (R07376, EC 2.7.8.29). Catalysed by phosphatidylserine synthase 2: ptdss2 (128445042).
  CDP-diacylglycerol => Phosphatidylglycerophosphate. CDP-diacylglycerol + sn-Glycerol 3-phosphate <=> CMP + Phosphatidylglycerophosphate (R01801, EC 2.7.8.5). Catalysed by CDP-diacylglycerol---glycerol-3-phosphate 3-phosphatidyltransferase: 128426344.
  CDP-diacylglycerol + Phosphatidylglycerol => Cardiolipin. Phosphatidylglycerol + CDP-diacylglycerol <=> Cardiolipin + CMP (R02030, EC 2.7.8.41). Catalysed by cardiolipin synthase (CMP-forming): crls1 (128453136).
  Monolysocardiolipin => Cardiolipin. Acyl-CoA + Monolysocardiolipin <=> CoA + Cardiolipin (R09037, EC 2.3.1.-). Catalysed by monolysocardiolipin acyltransferase: tafazzin (128441974); lysocardiolipin and lysophospholipid acyltransferase: lclat1.
  CDP-diacylglycerol => 1-Phosphatidyl-D-myo-inositol. CDP-diacylglycerol + myo-Inositol <=> CMP + 1-Phosphatidyl-D-myo-inositol (R01802, EC 2.7.8.11). Catalysed by CDP-diacylglycerol--inositol 3-phosphatidyltransferase: cdipt (128458219).
  1-Acylglycerophosphoinositol => 1-Phosphatidyl-D-myo-inositol. Acyl-CoA + 1-Acylglycerophosphoinositol <=> CoA + 1-Phosphatidyl-D-myo-inositol (R09034, EC 2.3.1.-). Catalysed by lysocardiolipin and lysophospholipid acyltransferase: lclat1; lysophospholipid acyltransferase 7: mboat7 (128449093); lysophosphatidic acid acyltransferase / lysophosphatidylinositol acyltransferase: agpat3.
  1-Acyl-sn-glycero-3-phosphoserine => Phosphatidylserine. Acyl-CoA + 1-Acyl-sn-glycero-3-phosphoserine <=> CoA + Phosphatidylserine (R09035, EC 2.3.1.-). Catalysed by lysophospholipid acyltransferase: lpcat4; lysophospholipid acyltransferase 5: lpcat3; lysophospholipid acyltransferase 1/2: mboat1, mboat2a, mboat2b.
  1-Acyl-sn-glycero-3-phosphoglycerol => Phosphatidylglycerol. Acyl-CoA + 1-Acyl-sn-glycero-3-phosphoglycerol <=> CoA + Phosphatidylglycerol (R09036, EC 2.3.1.-). Catalysed by lysophosphatidylcholine acyltransferase / lyso-PAF acetyltransferase: lpcat2, 128449621, lpcat1; lysophospholipid acyltransferase: lpcat4; lysocardiolipin and lysophospholipid acyltransferase: lclat1; lysophosphatidylglycerol acyltransferase 1: lpgat1 (128460451).

The pathway described above: Glycerophospholipid metabolism - Pleuronectes platessa (European plaice)
KEGG pathway pplt00564
Class: Metabolism > Lipid metabolism

Modules complete in this genome
  Phosphatidylcholine (PC) biosynthesis, choline => PC (M00090)
  Phosphatidylcholine (PC) biosynthesis, PE => PC (M00091)
  Phosphatidylethanolamine (PE) biosynthesis, ethanolamine => PE (M00092)
